Organism: Punica granatum
Source: MapMan bin assignment (PLAZA 5.0)

Genes assigned to this bin (1):
- PGR031G0531

MapMan bin: Protein modification > targeting peptide maturation > plastid > stromal processing peptidase (SPP)
Identifier: 18.11.3.5
Parent bin: Protein modification > targeting peptide maturation > plastid
